Cell cycle organisation > organellar DNA replication > DNA gyrase complex
Allium sativum, MapMan bin assignment (PLAZA 5.0)

Identifier: 13.5.3
Parent bin: Cell cycle organisation > organellar DNA replication
Child terms with annotated genes: Cell cycle organisation > organellar DNA replication > DNA gyrase complex > subunit A (1); Cell cycle organisation > organellar DNA replication > DNA gyrase complex > subunit B (1)

Cell cycle organisation > organellar DNA replication > DNA gyrase complex > subunit A (1):
Asa6G04043

Cell cycle organisation > organellar DNA replication > DNA gyrase complex > subunit B (1):
Asa8G00348
